Pyruvate metabolism in Coraliomargarita akajimensis DSM 45221
Subsystem of EMBL GEMs Coraliomargarita akajimensis DSM 45221, a genome-scale metabolic model of Coraliomargarita akajimensis DSM 45221. It holds 11 reactions and 12 genes.
The model file names no subsystems; reactions are grouped by the subsystem or pathway that their identifiers have in BiGG, VMH, KEGG or MetaCyc, so a group may be only a fragment of its pathway.

1. Acetate kinase (ACKr), EC 2.7.2.15
   Acetate + ATP <-> Acetyl phosphate + ADP  (cytosol)
   Genes: WP_013043171.1

2. Phosphotransacetylase (PTAr), EC 2.3.1.8
   Acetyl-CoA + Phosphate <-> Acetyl phosphate + Coenzyme A  (cytosol)
   Genes: WP_013042793.1 or WP_013043170.1

3. Acetyl-CoA synthetase (ACS), EC 6.2.1.1
   Acetate + ATP + Coenzyme A -> Acetyl-CoA + AMP + Diphosphate  (cytosol)
   Genes: WP_013042810.1

4. Alcohol dehydrogenase (ethanol) (ALCD2x), EC 1.1.1.71
   Ethanol + Nicotinamide adenine dinucleotide <-> Acetaldehyde + H+ + Nicotinamide adenine dinucleotide - reduced  (cytosol)
   Genes: WP_013042638.1

5. Aldose reductase (acetol) (ALR3)
   Acetol + H+ + Nicotinamide adenine dinucleotide phosphate - reduced -> (S)-Propane-1,2-diol + Nicotinamide adenine dinucleotide phosphate  (cytosol)

6. (S)-Malate:(acceptor) oxidoreductase (DMALRED), EC 1.1.5.4
   Flavin adenine dinucleotide oxidized + L-Malate -> Flavin adenine dinucleotide reduced + Oxaloacetate  (cytosol)
   Genes: WP_013044540.1

7. Oxaloacetate decarboxylase (OAADC), EC 4.1.1.3
   H+ + Oxaloacetate -> CO2 + Pyruvate  (cytosol)
   Genes: WP_013042689.1 or WP_013042865.1

8. D-lactate dehydrogenase (LDH_D), EC 1.1.1.28
   D-Lactate + Nicotinamide adenine dinucleotide <-> H+ + Nicotinamide adenine dinucleotide - reduced + Pyruvate  (cytosol)
   Genes: WP_013043091.1

9. Pyruvate formate lyase (PFL), EC 2.3.1.54
   Coenzyme A + Pyruvate -> Acetyl-CoA + Formate  (cytosol)
   Genes: WP_013043831.1 or (WP_013043831.1 and WP_013043832.1)

10. Pyruvate synthase (POR5)
   Coenzyme A + 2 Flavodoxin semi oxidized + Pyruvate -> Acetyl-CoA + CO2 + 2 Flavodoxin reduced + H+  (cytosol)
   Genes: WP_013042895.1

11. D-Lactaldehyde NAD+ oxidoreductase (glutathione-formylating) (LALDO)
   Reduced glutathione + D-Lactaldehyde + Nicotinamide adenine dinucleotide <-> H+ + (R)-S-Lactoylglutathione + Nicotinamide adenine dinucleotide - reduced  (cytosol)
   Genes: WP_013042638.1